# Galactose metabolism - Streptomyces viridifaciens
KEGG pathway svr00052
Organism: Streptomyces viridifaciens (Prokaryotes > Bacteria > Actinomycetota > Streptomyces)
The steps and any description are KEGG's general ones. This genome's genes are matched to them by orthology.
Class: Metabolism > Carbohydrate metabolism

Galactose degradation, Leloir pathway, galactose => alpha-D-glucose-1P (module M00632, complete in this genome)
1) D-Galactose <=> alpha-D-Galactose (R10619, EC 5.1.3.3). Catalysed by aldose 1-epimerase: CP971_04980.
2) alpha-D-Galactose => alpha-D-Galactose 1-phosphate. ATP + alpha-D-Galactose <=> ADP + alpha-D-Galactose 1-phosphate (R01092, EC 2.7.1.6). Catalysed by galactokinase: galK (CP971_31980).
3) alpha-D-Galactose 1-phosphate + UDP-glucose <=> UDP-alpha-D-galactose + D-Glucose 1-phosphate. UDP-glucose + alpha-D-Galactose 1-phosphate <=> D-Glucose 1-phosphate + UDP-alpha-D-galactose (R00955, EC 2.7.7.12). Catalysed by UDPglucose--hexose-1-phosphate uridylyltransferase: galT (CP971_31975).
4) UDP-alpha-D-galactose <=> UDP-glucose. UDP-glucose <=> UDP-alpha-D-galactose (R00291, EC 5.1.3.2). Catalysed by UDP-glucose 4-epimerase: CP971_01550, galE (CP971_01665), galE (CP971_13535), CP971_18825, galE (CP971_19250).

Further reactions
- D-Galactonate => 2-Dehydro-3-deoxy-D-galactonate. D-Galactonate <=> 2-Dehydro-3-deoxy-D-galactonate + H2O (R03033, EC 4.2.1.6). Catalysed by galactonate dehydratase: CP971_33085.
- D-Tagatose 6-phosphate <=> D-Tagatose 1,6-bisphosphate. D-Tagatose 6-phosphate + ATP <=> D-Tagatose 1,6-bisphosphate + ADP (R03236, EC 2.7.1.11). Catalysed by 6-phosphofructokinase 2: CP971_32690; ATP-dependent phosphofructokinase / diphosphate-dependent phosphofructokinase: CP971_03710, CP971_11180.
- D-Tagatose 6-phosphate <=> D-Tagatose 1,6-bisphosphate. CTP + D-Tagatose 6-phosphate <=> CDP + D-Tagatose 1,6-bisphosphate (R03237, EC 2.7.1.11). Catalysed by 6-phosphofructokinase 2: CP971_32690.
- D-Tagatose 6-phosphate <=> D-Tagatose 1,6-bisphosphate. UTP + D-Tagatose 6-phosphate <=> UDP + D-Tagatose 1,6-bisphosphate (R03238, EC 2.7.1.11). Catalysed by 6-phosphofructokinase 2: CP971_32690.
- D-Tagatose 6-phosphate <=> D-Tagatose 1,6-bisphosphate. ITP + D-Tagatose 6-phosphate <=> IDP + D-Tagatose 1,6-bisphosphate (R03239, EC 2.7.1.11). Catalysed by 6-phosphofructokinase 2: CP971_32690.
- alpha-D-Glucose <=> alpha-D-Glucose 6-phosphate. ATP + alpha-D-Glucose <=> ADP + alpha-D-Glucose 6-phosphate (R01786, EC 2.7.1.2). Catalysed by glucokinase: CP971_03040, CP971_05785, CP971_14640, CP971_24460, CP971_29225.
- alpha-D-Galactosyl-(1->3)-1D-myo-inositol <=> D-Galactose + myo-Inositol. alpha-D-Galactosyl-(1->3)-1D-myo-inositol + H2O <=> myo-Inositol + D-Galactose (R01194, EC 3.2.1.22). Catalysed by alpha-galactosidase: CP971_28185, CP971_31965, CP971_31970, CP971_33055.
- Raffinose => Sucrose. Raffinose + H2O <=> D-Galactose + Sucrose (R01103, EC 3.2.1.22). Catalysed by alpha-galactosidase: CP971_28185, CP971_31965, CP971_31970, CP971_33055.
- Sucrose => D-Glucose + D-Fructose. Sucrose + H2O <=> D-Fructose + D-Glucose (R00801, EC 3.2.1.20). Catalysed by alpha-glucosidase: CP971_02770, CP971_04955.
- Melibiose => D-Galactose + D-Glucose. Melibiose + H2O <=> D-Galactose + D-Glucose (R01101, EC 3.2.1.22). Catalysed by alpha-galactosidase: CP971_28185, CP971_31965, CP971_31970, CP971_33055.
- Stachyose => D-Galactose + Raffinose. Stachyose + H2O <=> Raffinose + D-Galactose (R03634, EC 3.2.1.22). Catalysed by alpha-galactosidase: CP971_28185, CP971_31965, CP971_31970, CP971_33055.
- D-Gal alpha 1->6D-Gal alpha 1->6D-Glucose => Melibiose + D-Galactose. D-Gal alpha 1->6D-Gal alpha 1->6D-Glucose + H2O <=> D-Galactose + Melibiose (R05549, EC 3.2.1.22). Catalysed by alpha-galactosidase: CP971_28185, CP971_31965, CP971_31970, CP971_33055.
- D-Glucose 1-phosphate <=> UDP-glucose. UTP + D-Glucose 1-phosphate <=> Diphosphate + UDP-glucose (R00289, EC 2.7.7.9). Catalysed by UTP--glucose-1-phosphate uridylyltransferase: CP971_03740, galU (CP971_13730).
- D-Glucose 1-phosphate <=> alpha-D-Glucose 6-phosphate (R00959, EC 5.4.2.2). Catalysed by phosphoglucomutase: CP971_00770.
- 3-beta-D-Galactosyl-sn-glycerol <=> Glycerol + D-Galactose. 3-beta-D-Galactosyl-sn-glycerol + H2O <=> D-Galactose + Glycerol (R01104, EC 3.2.1.22). Catalysed by alpha-galactosidase: CP971_28185, CP971_31965, CP971_31970, CP971_33055.
- Epimelibiose <=> D-Mannose + D-Galactose. Epimelibiose + H2O <=> D-Mannose + D-Galactose (R01329, EC 3.2.1.22). Catalysed by alpha-galactosidase: CP971_28185, CP971_31965, CP971_31970, CP971_33055.
- Melibiitol <=> D-Sorbitol + D-Galactose. Melibiitol + H2O <=> D-Sorbitol + D-Galactose (R02926, EC 3.2.1.22). Catalysed by alpha-galactosidase: CP971_28185, CP971_31965, CP971_31970, CP971_33055.

Modules complete in this genome
- Galactose degradation, Leloir pathway, galactose => alpha-D-glucose-1P (M00632)
- UDP-Gal biosynthesis, Gal => UDP-Gal (M00554)
